Organism: [Actinobacillus] rossii. Proteins placed by automatic annotation (unreviewed entries).

Member: nitrite reductase (cytochrome; ammonia-forming) (EC 1.7.2.2). Genes: nrfA (NCTC10801_00090, A0A380TLQ2)
  6 Fe(III)-[cytochrome c] + NH4(+) + 2 H2O = 6 Fe(II)-[cytochrome c] + nitrite + 8 H(+) [RHEA:13089]

Pathway: nitrate reduction (assimilation) (nitrogen metabolism) in [Actinobacillus] rossii.
